# Pseudomonas mendocina MAE1-K

Carbohydrate-active enzymes of this genome, by CAZy family (locus or protein name [GenBank protein]).
Taxonomy ID: 300
Lineage: cellular organisms; Bacteria; Pseudomonadota; Gammaproteobacteria; Pseudomonadales; Pseudomonadaceae; Pseudomonas; Pseudomonas aeruginosa group
Glycoside Hydrolases (GH) in 26 proteins; GlycosylTransferases (GT) in 35 proteins; Polysaccharide Lyases (PL) in 5 proteins; Carbohydrate Esterases (CE) in 2 proteins; Carbohydrate-Binding Modules (CBM) in 11 proteins

GH1
  CO724_14235 [ATH82257.1]
GH3
  CO724_08600 [ATH81210.1]
  CO724_10325 [ATH84211.1]
GH13
  CO724_18825 [ATH83121.1]
  CO724_13995 (TreS) [ATH82210.1]
  CO724_18850 [ATH83126.1]
  CO724_13925 [ATH82196.1]
  CO724_14000 [ATH82211.1]
GH13+CBM20
  CO724_18865 [ATH84264.1]
GH23
  CO724_14875 [ATH82379.1]
  CO724_03485 [ATH80271.1]
  CO724_10245 [ATH81523.1]
  CO724_07520 [ATH81007.1]
GH23+CBM50+CBM50+CBM50
  CO724_13105 [ATH82043.1]
GH24
  CO724_17325 [ATH82842.1]
GH39
  CO724_08445 [ATH81181.1]
  CO724_03110 [ATH80204.1]
GH73
  CO724_11245 [ATH81709.1]
GH77
  CO724_13920 (MalQ) [ATH82195.1]
GH103
  CO724_05450 (MltB) [ATH80634.1]
  CO724_05480 [ATH80640.1]
GH186
  CO724_08605 (MdoG) [ATH81211.1]
GT2
  CO724_03090 [ATH80200.1]
  CO724_20645 [ATH83452.1]
  CO724_02330 [ATH80056.1]
  CO724_02360 [ATH80062.1]
  CO724_08610 [ATH81212.1]
  CO724_02355 [ATH80061.1]
GT2+GT4
  CO724_11265 [ATH81713.1]
GT4
  CO724_22720 [ATH83850.1]
  CO724_16735 [ATH82731.1]
  CO724_03120 [ATH80206.1]
  CO724_20740 [ATH83471.1]
  CO724_22685 [ATH83843.1]
  CO724_03105 [ATH80203.1]
  CO724_03115 [ATH80205.1]
  CO724_14225 [ATH82255.1]
  CO724_22670 [ATH83840.1]
  CO724_16475 [ATH82684.1]
  CO724_16470 [ATH82683.1]
GT5
  CO724_13910 [ATH82193.1]
GT9
  CO724_22730 (WaaF) [ATH83852.1]
  CO724_22725 (WaaC) [ATH83851.1]
GT19
  CO724_18375 [ATH83037.1]
GT20
  CO724_18745 (GgpS) [ATH83108.1]
GT28
  CO724_21000 (MurG) [ATH83518.1]
GT30
  CO724_22570 [ATH83821.1]
GT35
  CO724_13965 [ATH82204.1]
GT51
  CO724_21965 [ATH83705.1]
  CO724_22900 [ATH83884.1]
  CO724_03805 [ATH84160.1]
  CO724_20555 (MrcB) [ATH83434.1]
GT104
  CO724_13450 [ATH82108.1]
GT119
  CO724_21005 (FtsW) [ATH83519.1]
  CO724_05445 [ATH80633.1]
GT121
  CO724_22660 [ATH83838.1]
PL5
  CO724_20675 [ATH83458.1]
PL7
  CO724_13295 [ATH82080.1]
  CO724_18460 [ATH83054.1]
  CO724_15550 [ATH82510.1]
  CO724_23355 [ATH83971.1]
CE4
  CO724_11660 [ATH81790.1]
CE11
  CO724_20970 [ATH83512.1]
CBM41+CBM48+GH13
  CO724_04095 [ATH80387.1]
CBM48+GH13
  CO724_13935 (GlgX) [ATH82198.1]
  CO724_13990 [ATH82209.1]
  CO724_13915 (TreZ) [ATH82194.1]
CBM50
  CO724_18280 [ATH84259.1]
  CO724_22465 [ATH83801.1]
  CO724_00490 [ATH79702.1]
CBMnc+CBMnc
  CO724_03845 [ATH80339.1]